A KEGG organism pathway
Organism: Weissella viridescens (Prokaryotes > Bacteria > Bacilli > Weissella)
Projected from a reference pathway through KEGG orthologs, so not all of it need apply to this organism.

Reaction sequence 1 (genes listed for only part of it):
1) CO2 + D-Ribulose 1,5-bisphosphate => 3-Phospho-D-glycerate. Reaction R00024. No gene is listed for this step.
2) 3-Phospho-D-glycerate => 3-Phospho-D-glyceroyl phosphate. ATP + 3-Phospho-D-glycerate <=> ADP + 3-Phospho-D-glyceroyl phosphate (R01512, EC 2.7.2.3). Catalysed by phosphoglycerate kinase: IE337_06120.
3) 3-Phospho-D-glyceroyl phosphate => D-Glyceraldehyde 3-phosphate. D-Glyceraldehyde 3-phosphate + Orthophosphate + NAD+ <=> 3-Phospho-D-glyceroyl phosphate + NADH + H+ (R01061, EC 1.2.1.12). Catalysed by glyceraldehyde 3-phosphate dehydrogenase (phosphorylating): gap (IE337_06125).
4) D-Glyceraldehyde 3-phosphate <=> Glycerone phosphate (R01015, EC 5.3.1.1). Catalysed by triosephosphate isomerase (TIM): IE337_06420.
5) D-Glyceraldehyde 3-phosphate + Glycerone phosphate => D-Fructose 1,6-bisphosphate. D-Fructose 1,6-bisphosphate <=> Glycerone phosphate + D-Glyceraldehyde 3-phosphate (R01068, EC 4.1.2.13). Catalysed by fructose-bisphosphate aldolase, class II: fba (IE337_04465).
6) D-Fructose 1,6-bisphosphate => D-Fructose 6-phosphate. Reaction R00762. No gene is listed for this step.
7) D-Fructose 6-phosphate + D-Glyceraldehyde 3-phosphate => D-Erythrose 4-phosphate + D-Xylulose 5-phosphate. Reaction R01067. No gene is listed for this step.
8) D-Erythrose 4-phosphate + Glycerone phosphate => Sedoheptulose 1,7-bisphosphate. Sedoheptulose 1,7-bisphosphate <=> Glycerone phosphate + D-Erythrose 4-phosphate (R01829, EC 4.1.2.13). Catalysed by fructose-bisphosphate aldolase, class II: fba.
9) From the product of step 7: D-Erythrose 4-phosphate + D-Fructose 6-phosphate => Sedoheptulose 7-phosphate + D-Glyceraldehyde 3-phosphate. Reaction R08575. No gene is listed for this step.
10) From the product of step 8: Sedoheptulose 1,7-bisphosphate => Sedoheptulose 7-phosphate. Reaction R01845. No gene is listed for this step.
11) Sedoheptulose 7-phosphate + D-Glyceraldehyde 3-phosphate => D-Ribose 5-phosphate + D-Xylulose 5-phosphate. Reaction R01641. No gene is listed for this step.
12) D-Ribose 5-phosphate <=> D-Ribulose 5-phosphate (R01056, EC 5.3.1.6). Catalysed by ribose 5-phosphate isomerase A: rpiA (IE337_04385), rpiA (IE337_07250).
13) From the product of step 11: D-Xylulose 5-phosphate => D-Ribulose 5-phosphate. D-Ribulose 5-phosphate <=> D-Xylulose 5-phosphate (R01529, EC 5.1.3.1). Catalysed by ribulose-phosphate 3-epimerase: IE337_02930.
14) D-Ribulose 5-phosphate => D-Ribulose 1,5-bisphosphate. Reaction R01523. No gene is listed for this step.

Name of this pathway: Carbon fixation in photosynthetic organisms - Weissella viridescens
KEGG pathway wvr00710
Class: Metabolism > Energy metabolism
